Pantothenate and CoA biosynthesis - Acinonyx jubatus (cheetah)
KEGG pathway aju00770
Organism: Acinonyx jubatus (cheetah) (Eukaryotes > Animals > Mammals > Carnivora)
Projected from a reference pathway through KEGG orthologs, so not all of it need apply to this organism.
Class: Metabolism > Metabolism of cofactors and vitamins

[Coenzyme A biosynthesis, pantothenate => CoA (module M00120, complete in this genome)]
(1) Pantothenate => D-4'-Phosphopantothenate. ATP + Pantothenate <=> ADP + D-4'-Phosphopantothenate (R03018, EC 2.7.1.33). Catalysed by type II pantothenate kinase: PANK3 (106969259), PANK1 (106972134), PANK2 (106980149).
(2) D-4'-Phosphopantothenate => (R)-4'-Phosphopantothenoyl-L-cysteine. ATP + D-4'-Phosphopantothenate + L-Cysteine <=> AMP + Diphosphate + (R)-4'-Phosphopantothenoyl-L-cysteine (R04230, EC 6.3.2.51). Catalysed by phosphopantothenate---cysteine ligase (ATP): PPCS (106970199).
(3) (R)-4'-Phosphopantothenoyl-L-cysteine => Pantetheine 4'-phosphate. (R)-4'-Phosphopantothenoyl-L-cysteine <=> Pantetheine 4'-phosphate + CO2 (R03269, EC 4.1.1.36). Catalysed by phosphopantothenoylcysteine decarboxylase: PPCDC (106979417).
(4) Pantetheine 4'-phosphate <=> Dephospho-CoA. ATP + Pantetheine 4'-phosphate <=> Diphosphate + Dephospho-CoA (R03035, EC 2.7.7.3). Catalysed by phosphopantetheine adenylyltransferase / dephospho-CoA kinase: COASY (106972612).
(5) Dephospho-CoA => CoA. ATP + Dephospho-CoA <=> ADP + CoA (R00130, EC 2.7.1.24). Catalysed by phosphopantetheine adenylyltransferase / dephospho-CoA kinase: COASY.

[Pyrimidine degradation, uracil => beta-alanine, thymine => 3-aminoisobutanoate (module M00046, complete in this genome)]
(1) Uracil <=> 5,6-Dihydrouracil. 5,6-Dihydrouracil + NADP+ <=> Uracil + NADPH + H+ (R00978, EC 1.3.1.2). Catalysed by dihydropyrimidine dehydrogenase (NADP+): DPYD (106968124).
(2) 5,6-Dihydrouracil => 3-Ureidopropionate. 5,6-Dihydrouracil + H2O <=> 3-Ureidopropionate (R02269, EC 3.5.2.2). Catalysed by dihydropyrimidinase: DPYS (106980054).
(3) 3-Ureidopropionate => beta-Alanine. 3-Ureidopropionate + H2O <=> beta-Alanine + CO2 + Ammonia (R00905, EC 3.5.1.6). Catalysed by beta-ureidopropionase: UPB1 (106979698).
(4) New starting compound: Thymine => (R)-5,6-Dihydrothymine. (R)-5,6-Dihydrothymine + NADP+ <=> Thymine + NADPH + H+ (R01415, EC 1.3.1.2). Catalysed by dihydropyrimidine dehydrogenase (NADP+): DPYD.
(5) (R)-5,6-Dihydrothymine => (R)-3-Ureidoisobutyrate. (R)-5,6-Dihydrothymine + H2O <=> (R)-3-Ureidoisobutyrate (R03055, EC 3.5.2.2). Catalysed by dihydropyrimidinase: DPYS.
(6) (R)-3-Ureidoisobutyrate => (R)-3-Amino-2-methylpropanoate. (R)-3-Ureidoisobutyrate + H2O <=> (R)-3-Amino-2-methylpropanoate + CO2 + Ammonia (R04666, EC 3.5.1.6). Catalysed by beta-ureidopropionase: UPB1.

[Further reactions]
* L-Valine <=> 3-Methyl-2-oxobutanoic acid. L-Valine + 2-Oxoglutarate <=> 3-Methyl-2-oxobutanoic acid + L-Glutamate (R01214, EC 2.6.1.42). Catalysed by branched-chain amino acid aminotransferase: BCAT1 (106968775), BCAT2 (106988661).
* L-Aspartate => beta-Alanine. L-Aspartate <=> beta-Alanine + CO2 (R00489, EC 4.1.1.11). Catalysed by sulfinoalanine decarboxylase / aspartate 1-decarboxylase: GADL1 (106984573), CSAD (106986436).
* 3-Aminopropanal => beta-Alanine. 3-Aminopropanal + NAD+ + H2O <=> beta-Alanine + NADH + H+ (R00904, EC 1.2.1.3). Catalysed by aldehyde dehydrogenase (NAD+): ALDH1B1 (106981317), ALDH3A2 (106981439), ALDH2 (106982096), ALDH16A1 (106988674).
* Pantetheine 4'-phosphate <=> Dephospho-CoA. Dephospho-CoA + H2O <=> Pantetheine 4'-phosphate + AMP (R03036, EC 3.6.1.9). Catalysed by ectonucleotide pyrophosphatase/phosphodiesterase family member 1/3: ENPP1 (106976854), ENPP3 (106976876).
* CoA + Apo-[acyl-carrier protein] => Acyl-carrier protein + Adenosine 3',5'-bisphosphate. CoA + Apo-[acyl-carrier protein] <=> Adenosine 3',5'-bisphosphate + Acyl-carrier protein (R01625, EC 2.7.8.-). Catalysed by 4'-phosphopantetheinyl transferase: AASDHPPT (106976496).
* Pantetheine => Pantetheine 4'-phosphate. ATP + Pantetheine <=> ADP + Pantetheine 4'-phosphate (R02971, EC 2.7.1.33). Catalysed by type II pantothenate kinase: PANK3, PANK1, PANK2.
* Pantetheine => Pantothenate. Pantetheine + H2O <=> Pantothenate + Cysteamine (R02973, EC 3.5.1.92). Catalysed by pantetheine hydrolase: 106976871, 106976873.
* N-((R)-Pantothenoyl)-L-cysteine => (R)-4'-Phosphopantothenoyl-L-cysteine. ATP + N-((R)-Pantothenoyl)-L-cysteine <=> ADP + (R)-4'-Phosphopantothenoyl-L-cysteine (R04391, EC 2.7.1.33). Catalysed by type II pantothenate kinase: PANK3, PANK1, PANK2.

[Modules complete in this genome]
* Pyrimidine degradation, uracil => beta-alanine, thymine => 3-aminoisobutanoate (M00046)
* Coenzyme A biosynthesis, pantothenate => CoA (M00120)
